L-ascorbate biosynthesis in Gossypium mustelinum

Class: Cofactor biosynthesis. Proteins placed by automatic annotation (unreviewed entries).

Member: L-gulonolactone oxidase (EC 1.1.3.8). Genes: E1A91_D12G134700v1 (A0A5D2SDY2), E1A91_D07G028200v1 (A0A5D2U3J4), E1A91_A12G125300v1 (A0A5D2WTL6), E1A91_A12G125400v1 (A0A5D2WTM3), E1A91_A07G027600v1 (A0A5D2YFK3)
  L-gulono-1,4-lactone + O2 = L-ascorbate + H2O2 + H(+) [RHEA:32363]
Other members. Genes: E1A91_D11G368900v1 (A0A5D2T1R6), E1A91_A11G344500v1 (A0A5D2XEH5)
